GMP biosynthesis via salvage pathway in Photobacterium halotolerans

Class: Purine metabolism. Proteins placed by automatic annotation (unreviewed entries).

Sub-pathway: GMP from guanine
Step 1 of 1: hypoxanthine phosphoribosyltransferase (EC 2.4.2.8); xanthine phosphoribosyltransferase (EC 2.4.2.22). Genes: gpt (KY46_15180, A0A0F5VBR6)
  IMP + diphosphate = hypoxanthine + 5-phospho-alpha-D-ribose 1-diphosphate [RHEA:17973]
  GMP + diphosphate = guanine + 5-phospho-alpha-D-ribose 1-diphosphate [RHEA:25424]
  XMP + diphosphate = xanthine + 5-phospho-alpha-D-ribose 1-diphosphate [RHEA:10800]

Not placed at a step:
Member: inosine kinase (EC 2.7.1.73). Genes: gsk (KY46_04530, A0A0F5VFV9)
  guanosine + ATP = GMP + ADP + H(+) [RHEA:27710]
  inosine + ATP = IMP + ADP + H(+) [RHEA:21140]
